Organism: Phaseolus vulgaris
Source: PlantRegMap
Method: promoter motif matches that lie in conserved elements or pass the FunTFBS conservation filter

Targets with a functional binding site (FunTFBS) (19):
Phvul.001G018800, Phvul.001G089200, Phvul.002G009200, Phvul.002G055700, Phvul.002G110900, Phvul.003G179200, Phvul.003G260500, Phvul.005G139300, Phvul.005G149100, Phvul.006G028500, Phvul.006G102100, Phvul.006G131400, Phvul.006G139600, Phvul.007G211300, Phvul.008G035700, Phvul.008G242900, Phvul.008G247000, Phvul.009G138900, Phvul.011G069800

Targets with a motif in a conserved element (46):
Phvul.005G132300 Phvul.011G030800 Phvul.008G041100 Phvul.009G069300 Phvul.005G176600 Phvul.002G027100 Phvul.009G022200 Phvul.005G048600 Phvul.003G119700 Phvul.010G043600 Phvul.004G173500 Phvul.007G102100 Phvul.003G017200 Phvul.009G180900 Phvul.011G130300 Phvul.008G182300 Phvul.006G120500 Phvul.009G222000 Phvul.003G064400 Phvul.011G069000 Phvul.008G145200 Phvul.009G128300 Phvul.004G121900 Phvul.003G056000 Phvul.011G086500
Phvul.006G196000 Phvul.009G254000 Phvul.006G183200 Phvul.002G260700 Phvul.001G202600 Phvul.009G201400 Phvul.005G029800 Phvul.001G027000 Phvul.006G208600 Phvul.006G062200 Phvul.006G104100 Phvul.003G224300 Phvul.003G115800 Phvul.002G139500 Phvul.011G054800 Phvul.011G005700 Phvul.001G249300 Phvul.003G147800 Phvul.001G094800 Phvul.009G124100 Phvul.002G188300

Regulon: Phvul.011G203400 targets
